Organism: Alkalihalobacillus alcalophilus ATCC 27647 = CGMCC 1.3604. Proteins placed by automatic annotation (unreviewed entries).

Member: acyl phosphate:glycerol-3-phosphate acyltransferase (EC 2.3.1.275). Genes: plsY (BALCAV_0210275, A0A094WKS0), plsY (BALCAV_0200445, A0A094WN26), plsY (BALCAV_0201225, A0A094XJH2)
  an acyl phosphate + sn-glycerol 3-phosphate = a 1-acyl-sn-glycero-3-phosphate + phosphate [RHEA:34075]
Member: phosphate acyltransferase (EC 2.3.1.274). Genes: plsX (BALCAV_0208300, A0A094XG57)
  a fatty acyl-[ACP] + phosphate = an acyl phosphate + holo-[ACP] [RHEA:42292]

Pathway: phospholipid metabolism (lipid metabolism) in Alkalihalobacillus alcalophilus ATCC 27647 = CGMCC 1.3604.
